Organism: Paucilactobacillus oligofermentans DSM 15707 = LMG 22743. Proteins placed by automatic annotation (unreviewed entries).

Sub-pathway: L-threonine from L-aspartate
Step 1 of 5: aspartate kinase (EC 2.7.2.4). Genes: FC70_GL000428 (A0A0R1RUQ0)
  L-aspartate + ATP = 4-phospho-L-aspartate + ADP [RHEA:23776]
Step 2 of 5: aspartate-semialdehyde dehydrogenase (EC 1.2.1.11). Genes: asd (FC70_GL000964, A0A0R1RQ28)
  L-aspartate 4-semialdehyde + phosphate + NADP(+) = 4-phospho-L-aspartate + NADPH + H(+) [RHEA:24284]
Step 3 of 5: homoserine dehydrogenase (EC 1.1.1.3). Genes: FC70_GL000929 (A0A0R1RML2)
  L-homoserine + NADP(+) = L-aspartate 4-semialdehyde + NADPH + H(+) [RHEA:15761]
Step 4 of 5: homoserine kinase (EC 2.7.1.39). Genes: thrB (FC70_GL000930, A0A0R1REW4)
  L-homoserine + ATP = O-phospho-L-homoserine + ADP + H(+) [RHEA:13985]

Pathway: L-threonine biosynthesis (amino-acid biosynthesis) in Paucilactobacillus oligofermentans DSM 15707 = LMG 22743.
